Organism: Chenopodium quinoa
Source: MapMan bin assignment (MapMan store resource 546)

Genes assigned to this bin (8):
aur62008904-ra, aur62012425-ra, aur62028559-ra, aur62028560-ra, aur62029616-ra, aur62031548-ra, aur62031806-ra, aur62033513-ra

MapMan bin: Solute transport > carrier-mediated transport > DMT superfamily > solute transporter (TPPT)
Identifier: 24.2.1.7
Parent bin: Solute transport > carrier-mediated transport > DMT superfamily
